Gut microbiome atlas model msp_0077: Polyketide sugar unit biosynthesis
Organism: unclassified Lachnospiraceae (metagenomic species pangenome msp_0077)
6 reactions.
The model file names no subsystems; reactions are grouped by the subsystem or pathway that their identifiers have in BiGG, VMH, KEGG or MetaCyc, so a group may be only a fragment of its pathway.

1. dTDP-4-amino-4,6-dideoxy-D-glucose:2-oxoglutarate aminotransferase (rxn01999), EC 2.6.1.33
   2-Oxoglutarate + dTDP-4-amino-4,6-dideoxy-D-glucose -> L-Glutamate + dTDP-4-oxo-6-deoxy-D-glucose  (cytosol)

2. rxn03807, EC 4.2.1.-, 4.2.1.159
   dTDP-4-oxo-6-deoxy-D-glucose -> H2O + dTDP-3,4-dioxo-2,6-dideoxy-D-glucose  (cytosol)

3. dTDP-4-oxo-2,6-dideoxy-D-glucose:NADP+ 3-oxidoreductase (rxn14275), EC 1.1.1.-
   NADPH + H+ + dTDP-3,4-dioxo-2,6-dideoxy-D-glucose <-> NADP + dTDP-4-oxo-2,6-dideoxy-D-glucose  (cytosol)

4. rxn04290, EC 4.2.1.-
   dTDP-4-oxo-6-deoxy-D-glucose -> H2O + H+ + dTDP 1-ester with (6R)-5,6-dihydro-4-hydroxy-6-methyl-5-oxo-2H-pyran  (cytosol)

5. rxn04285, EC 2.6.1.89
   2-Oxoglutarate + dTDP-3-amino-3,6-dideoxy-D-glucose -> L-Glutamate + dTDP-3-oxo-6-deoxy-D-glucose  (cytosol)

6. rxn04288, EC 2.6.1.-
   2-Oxoglutarate + dTDP-3-amino-3,4,6-trideoxy-D-glucose -> L-Glutamate + dTDP-3-oxo-4,6-dideoxy-D-glucose  (cytosol)